Organism: Physcomitrium patens
Source: MapMan bin assignment (PLAZA 5.0)

Genes assigned to this bin (1):
- LOC112287596 (uncharacterized LOC112287596)

MapMan bin: Protein biosynthesis > organelle machinery > mitochondrial ribosome > large ribosomal subunit proteome > component mtRPL23
Identifier: 17.7.1.1.22
Parent bin: Protein biosynthesis > organelle machinery > mitochondrial ribosome > large ribosomal subunit proteome
